# ABC transporters - Stutzerimonas frequens
KEGG pathway psed02010
Organism: Stutzerimonas frequens (Prokaryotes > Bacteria > other Gammaproteobacteria > Stutzerimonas)
Projected from a reference pathway through KEGG orthologs, so not all of it need apply to this organism.
Only part of this genome's gene assignments is listed here.
Class: Environmental Information Processing > Membrane transport

Interactions and regulation (reference wiring, genes placed by orthology)
- Sulfate/Thiosulfate is linked to the complex of DM292_17750 [cysA] + cysW + cysT (relation type not given).
- Orthophosphate is linked to the complex of DM292_20380 [pstB] + pstA + DM292_20370 [pstC] + DM292_08410 [pstS]/DM292_20365 [pstS] (relation type not given).
- Nitrate/Nitrite/Cyanate is linked to the complex of DM292_20015 [nrtC] + ntrB + DM292_20025 [nrtA] (relation type not given).
- Orthophosphoric monoester is linked to the complex of phnC/DM292_03860 [phnC] + phnE/DM292_03855 [phnE] + phnD/DM292_03865 [phnD] (relation type not given).
- Spermidine/Putrescine is linked to DM292_16815 [potD] (relation type not given).
- Fe3+ is linked to the complex of DM292_03605 [afuC] + DM292_20170 [afuB] + DM292_20165 [afuA] (relation type not given).
- Molybdate is linked to the complex of modC + modB + modA (relation type not given).
- L-Amino acid is linked to the complex of glnQ + DM292_13390 [aapM] + DM292_13395 [aapQ] + DM292_13400 [aapJ] (relation type not given).
- Lipoprotein is linked to the complex of lolD/DM292_06145 [lolD] + DM292_05535 [lolC_E_F]/DM292_05545 [lolC_E_F]/DM292_06150 [lolC_E_F] (relation type not given).
- Putrescine is linked to the complex of DM292_18820 [potI] + DM292_18830 [potG] + DM292_18835 [potF]/DM292_18840 [potF] + DM292_18825 [potH] (relation type not given).
- Lipopolysaccharide is linked to the complex of DM292_14125 [lptB] + lptG + lptF (relation type not given).
- Heme is linked to the complex of DM292_05970 [ccmA] + ccmB + DM292_05980 [ccmC] (relation type not given).
- Maltose/Maltodextrin is linked to the complex of DM292_01800 [malK]/DM292_08380 [malK]/DM292_06655 [msmX] + DM292_01775 [malG] + DM292_01770 [malF] + DM292_01725 [malE]/DM292_01765 [malE] (relation type not given).
- Galactose oligosaccharide/Cyclomaltodextrin/Maltodextrin is linked to DM292_01800 [malK]/DM292_08380 [malK]/DM292_06655 [msmX] (relation type not given).
- L-Lysine/L-Arginine/L-Ornithine is linked to the complex of DM292_19935 [putative lysine/arginine/ornithine/histidine/octopine transport system permease protein] + DM292_19945 [putative lysine/arginine/ornithine/histidine/octopine transport system ATP-binding protein] + DM292_19930 [putative lysine/arginine/ornithine/histidine/octopine transport system permease protein] + DM292_19940 [putative lysine/arginine/ornithine/histidine/octopine transport system substrate-binding protein] (relation type not given).
- L-Valine/L-Leucine/L-Isoleucine is linked to the complex of DM292_02675 [livF]/DM292_03775 [livF]/DM292_16605 [livF] + livG/DM292_02670 [livG]/DM292_16600 [livG] + livM/DM292_02690 [livM]/DM292_16615 [livM] + DM292_02685 [livH]/DM292_03790 [livH]/DM292_16610 [livH] + DM292_02680 [livK] group (DM292_02680 [livK], DM292_03795 [livK], DM292_08050 [livK], DM292_13200 [livK], DM292_16595 [livK]) (relation type not given).
- Melibiose/Raffinose/Isomaltotriose is linked to DM292_06655 [msmX] (relation type not given).
- Mannitol/D-Sorbitol is linked to the complex of DM292_01800 [malK]/DM292_08380 [malK]/DM292_06655 [msmX] + DM292_08385 [smoG] + DM292_08390 [smoF] + DM292_08395 [smoE] (relation type not given).
- D-Methionine is linked to the complex of DM292_18985 [metN] + DM292_18990 [metI] + DM292_18995 [metQ] (relation type not given).
- Urea is linked to the complex of urtE + urtD + urtC + urtB + urtA (relation type not given).
- Sucrose/Maltose/alpha,alpha-Trehalose is linked to DM292_06655 [msmX] (relation type not given).
- alpha,alpha-Trehalose/Maltose is linked to DM292_01800 [malK]/DM292_08380 [malK] (relation type not given).
- Cellobiose is linked to DM292_06655 [msmX] (relation type not given).
- alpha-1,5-L-Arabinobiose/alpha-1,5-L-Arabinotriose/alpha-1,5-L-Arabinotetraose is linked to DM292_06655 [msmX] (relation type not given).
- Chitobiose is linked to DM292_06655 [msmX] (relation type not given).
- Phospholipid is linked to the complex of DM292_14100 [mlaF]/DM292_18725 [mlaF] + mlaE/DM292_18720 [mlaE] + DM292_14085 [mlaC] + mlaD/DM292_18730 [mlaD] + DM292_14080 [mlaB] (relation type not given).
- Vitamin B12 is linked to DM292_15055 [btuF] (relation type not given).
- D-Glucose/D-Mannose is linked to the complex of DM292_06655 [msmX] + DM292_06650 [gtsC] + DM292_06645 [gtsB] + DM292_06640 [gtsA] (relation type not given).
- Adenosine/Inosine/Uridine is linked to the complex of DM292_03245 [bmpA] + DM292_04170 [nupC] + DM292_04180 [nupA] + DM292_04175 [nupB] (relation type not given).
- Zinc cation is linked to the complex of DM292_18965 [znuC] + znuB + DM292_18955 [znuA] (relation type not given).

Genes
- DM292_02670: ABC transporter ATP-binding protein [K01995]
- livG (DM292_03780): high-affinity branched-chain amino acid ABC transporter ATP-binding protein LivG [K01995]
- DM292_16600: ABC transporter ATP-binding protein [K01995]
- DM292_02675: ABC transporter ATP-binding protein [K01996]
- DM292_03775: ABC transporter ATP-binding protein [K01996]
- DM292_16605: ABC transporter ATP-binding protein [K01996]
- DM292_02685: branched-chain amino acid ABC transporter permease [K01997]
- DM292_03790: high-affinity branched-chain amino acid ABC transporter permease LivH [K01997]
- DM292_16610: branched-chain amino acid ABC transporter permease [K01997]
- DM292_02690: branched-chain amino acid ABC transporter permease [K01998]
- livM (DM292_03785): high-affinity branched-chain amino acid ABC transporter permease LivM [K01998]
- DM292_16615: branched-chain amino acid ABC transporter permease [K01998]
- DM292_02680: ABC transporter permease [K01999]
- DM292_03795: branched-chain amino acid ABC transporter substrate-binding protein [K01999]
- DM292_08050: branched-chain amino acid ABC transporter substrate-binding protein [K01999]
- DM292_13200: branched-chain amino acid ABC transporter substrate-binding protein [K01999]
- DM292_16595: ABC transporter permease [K01999]
- DM292_03605: iron ABC transporter ATP-binding protein [K02010; EC 7.2.2.7]
- DM292_20170: iron ABC transporter permease [K02011]
- DM292_20165: iron ABC transporter substrate-binding protein [K02012]
- modC (DM292_12665): molybdenum ABC transporter ATP-binding protein [K02017; EC 7.3.2.5]
- modB (DM292_12660): molybdate ABC transporter permease subunit [K02018]
- modA (DM292_12655): molybdate ABC transporter substrate-binding protein [K02020]
- DM292_20380: phosphate ABC transporter ATP-binding protein [K02036; EC 7.3.2.1]
- DM292_20370: phosphate ABC transporter permease [K02037]
- pstA (DM292_20375): phosphate ABC transporter permease PtsA [K02038]
- DM292_08410: hypothetical protein [K02040]
- DM292_20365: phosphate ABC transporter substrate-binding protein PstS family protein [K02040]
- DM292_03860: phosphonate ABC transporter [K02041; EC 7.3.2.2]
- phnC (DM292_19730): phosphonate ABC transporter ATP-binding protein [K02041; EC 7.3.2.2]
- phnE (DM292_03850): phosphonate ABC transporter, permease protein PhnE [K02042]
- DM292_03855: ABC transporter permease [K02042]
- phnE (DM292_19720): phosphonate ABC transporter, permease protein PhnE [K02042]
- DM292_03865: putative selenate ABC transporter substrate-binding protein [K02044]
- phnD (DM292_19725): phosphonate ABC transporter substrate-binding protein [K02044]
- DM292_17750: sulfate ABC transporter ATP-binding protein [K02045; EC 7.3.2.3]
- cysT (DM292_17740): sulfate ABC transporter permease subunit CysT [K02046]
- cysW (DM292_17745): sulfate ABC transporter permease subunit CysW [K02047]
- DM292_14100: ABC transporter ATP-binding protein [K02065]
- DM292_18725: ABC transporter ATP-binding protein [K02065]
- mlaE (DM292_14095): lipid asymmetry maintenance ABC transporter permease subunit MlaE [K02066]
- DM292_18720: ABC transporter permease [K02066]
- mlaD (DM292_14090): outer membrane lipid asymmetry maintenance protein MlaD [K02067]
- DM292_18730: MCE family protein [K02067]
- DM292_18985: methionine ABC transporter ATP-binding protein [K02071]
- DM292_18990: metal ABC transporter permease [K02072]
- DM292_18995: methionine ABC transporter substrate-binding protein [K02073]
- DM292_05970: heme ABC transporter ATP-binding protein CcmA [K02193; EC 7.6.2.5]
- ccmB (DM292_05975): heme exporter protein CcmB [K02194]
- DM292_05980: heme ABC transporter permease [K02195]
- ccmD (DM292_05985): heme exporter protein CcmD [K02196]
- DM292_15055: cobalamin-binding protein [K06858]
- DM292_14125: lipopolysaccharide ABC transporter ATP-binding protein [K06861; EC 7.5.2.5]
- lptF (DM292_03350): LPS export ABC transporter permease LptF [K07091]
- DM292_14080: anti-anti-sigma factor [K07122]
- DM292_14085: toluene tolerance protein [K07323]
- DM292_03245: BMP family ABC transporter substrate-binding protein [K07335]
- DM292_05535: lipoprotein-releasing ABC transporter permease subunit [K09808]
- DM292_05545: lipoprotein-releasing ABC transporter permease subunit [K09808]
- DM292_06150: hypothetical protein [K09808]
- lolD (DM292_05540): lipoprotein-releasing ABC transporter ATP-binding protein LolD [K09810; EC 7.6.2.-]
- DM292_06145: ABC transporter ATP-binding protein [K09810; EC 7.6.2.-]
- DM292_20550: cell division protein FtsX [K09811]
- ftsE (DM292_20545): cell division ATP-binding protein FtsE [K09812]
- DM292_18955: zinc ABC transporter substrate-binding protein [K09815]
- znuB (DM292_18970): zinc ABC transporter permease subunit ZnuB [K09816]
- DM292_18965: zinc ABC transporter ATP-binding protein ZnuC [K09817; EC 7.2.2.20]
- DM292_13400: amino acid ABC transporter substrate-binding protein [K09969]
- DM292_13395: amino acid ABC transporter permease [K09970]
- DM292_13390: amino acid ABC transporter permease [K09971]
- glnQ (DM292_13385): amino acid ABC transporter ATP-binding protein [K09972; EC 7.4.2.1]
- DM292_01725: maltose/maltodextrin ABC transporter substrate-binding protein MalE [K10108]
- DM292_01765: maltose/maltodextrin ABC transporter substrate-binding protein MalE [K10108]
- DM292_01770: maltose ABC transporter permease MalF [K10109]
- DM292_01775: maltose ABC transporter permease MalG [K10110]
- DM292_01800: maltose/maltodextrin ABC transporter ATP-binding protein MalK [K10111; EC 7.5.2.-]
- DM292_08380: ABC transporter ATP-binding protein [K10111; EC 7.5.2.-]
- DM292_06655: sugar ABC transporter ATP-binding protein [K10112; EC 7.5.2.-]
- DM292_08395: sugar ABC transporter substrate-binding protein [K10227]
- DM292_08390: sugar ABC transporter permease [K10228]
- DM292_08385: sugar ABC transporter permease [K10229]
- DM292_16815: spermidine/putrescine ABC transporter substrate-binding protein [K11069]
- DM292_18835: polyamine ABC transporter substrate-binding protein [K11073]
- DM292_18840: polyamine ABC transporter substrate-binding protein [K11073]
- DM292_18820: putrescine ABC transporter permease PotI [K11074]
- DM292_18825: putrescine ABC transporter permease PotH [K11075]
- DM292_18830: polyamine ABC transporter ATP-binding protein [K11076; EC 7.6.2.16]
- msbA (DM292_00155): lipid A export permease/ATP-binding protein MsbA [K11085; EC 7.5.2.6]
- lptG (DM292_03355): LPS export ABC transporter permease LptG [K11720]
- urtA (DM292_00650): urea ABC transporter substrate-binding protein [K11959]
- urtA (DM292_12100): urea ABC transporter substrate-binding protein [K11959]
- urtB (DM292_00645): urea ABC transporter permease subunit UrtB [K11960]
- urtB (DM292_12095): urea ABC transporter permease subunit UrtB [K11960]
- urtC (DM292_00640): urea ABC transporter permease subunit UrtC [K11961]
- urtC (DM292_12090): urea ABC transporter permease subunit UrtC [K11961]
- urtD (DM292_00635): urea ABC transporter ATP-binding protein UrtD [K11962]
- urtD (DM292_12085): urea ABC transporter ATP-binding protein UrtD [K11962]
- urtE (DM292_00630): urea ABC transporter ATP-binding subunit UrtE [K11963]
- urtE (DM292_12080): urea ABC transporter ATP-binding subunit UrtE [K11963]
- DM292_17360: type I secretion system permease/ATPase [K12541]
- DM292_08090: hypothetical protein [K13893]
- DM292_08095: ABC transporter substrate-binding protein [K13893]
- DM292_08085: microcin C ABC transporter permease YejB [K13894]
- DM292_08075: microcin ABC transporter ATP-binding protein [K13896]
- DM292_20025: bicarbonate-binding protein [K15576]
- ntrB (DM292_20020): nitrate ABC transporter, permease protein [K15577]
- DM292_20015: ABC transporter ATP-binding protein [K15578; EC 7.3.2.4]
- DM292_06640: carbohydrate ABC transporter substrate-binding protein [K17315]
- DM292_06645: sugar ABC transporter permease [K17316]
- DM292_06650: carbohydrate ABC transporter permease [K17317]
- DM292_19495: multidrug ABC transporter ATP-binding protein [K18893]
- DM292_01445: copper ABC transporter ATP-binding protein [K19340]
- DM292_01450: hypothetical protein [K19341]
- DM292_19940: amino acid ABC transporter [K23055]
- DM292_19935: ABC transporter permease [K23056]
- DM292_19930: ABC transporter permease [K23057]
- DM292_19945: ATP-binding protein [K23058; EC 7.4.2.1]
- DM292_17735: sulfate ABC transporter substrate-binding protein [K23163]
- DM292_04175: sugar ABC transporter permease [K23535]
- DM292_04170: ABC transporter permease [K23536]
- DM292_04180: ABC transporter [K23537]
